DTDP-L-rhamnose biosynthesis in Oxobacter pfennigii

Class: Carbohydrate biosynthesis. Proteins placed by automatic annotation (unreviewed entries).

Member: dTDP-4-dehydrorhamnose 3,5-epimerase (EC 5.1.3.13). Genes: rfbC (OXPF_31200, A0A0P8W6M1)
  dTDP-4-dehydro-6-deoxy-alpha-D-glucose = dTDP-4-dehydro-beta-L-rhamnose [RHEA:16969]
Other members. Genes: rmlD (OXPF_31400, A0A0P8WZ22)
